Organism: Brassica rapa
Source: MapMan bin assignment (PLAZA 5.0)

Core components (18):
BraA03t10169Z, BraA10t42800Z, BraA10t42498Z, BraA06t27603Z, BraA02t05402Z, BraA10t44234Z, BraA03t09842Z, BraA05t20416Z, BraA09t37591Z, BraA06t25356Z, BraA04t17861Z, BraA06t26563Z, BraA09t38097Z, BraA02t05084Z, BraA03t13456Z, BraA10t42798Z, BraA09t37699Z, BraA06t25353Z

Associated factors (25):
BraA01t01229Z, BraA01t01290Z, BraA01t04195Z, BraA02t05576Z, BraA02t08890Z, BraA03t09600Z, BraA03t10321Z, BraA03t10981Z, BraA03t12856Z, BraA03t14398Z, BraA03t15156Z, BraA04t17847Z, BraA05t20426Z, BraA05t22602Z, BraA06t25352Z, BraA06t26590Z, BraA06t27244Z, BraA08t33541Z, BraA08t34335Z, BraA08t35116Z, BraA09t36236Z, BraA09t37994Z, BraA09t41573Z, BraA10t44026Z, BraA10t45113Z

MapMan bin: Chromatin organisation > post-translational histone modification > PRC1 bifunctional histone ubiquitination and methylation reader complex
Identifier: 12.3.6
Parent bin: Chromatin organisation > post-translational histone modification
Child terms with annotated genes: Chromatin organisation > post-translational histone modification > PRC1 bifunctional histone ubiquitination and methylation reader complex > core components (18); Chromatin organisation > post-translational histone modification > PRC1 bifunctional histone ubiquitination and methylation reader complex > associated factors (25)
